A KEGG organism pathway
Organism: Nodularia spumigena (Prokaryotes > Bacteria > Cyanobacteriota > Nodularia)
Derived from the reference map by orthology, which does not show that the pathway is active here.

Reactions:
  Enzyme N6-(dihydrolipoyl)lysine => Enzyme N6-(lipoyl)lysine. Enzyme N6-(dihydrolipoyl)lysine + NAD+ <=> Enzyme N6-(lipoyl)lysine + NADH + H+ (R07618, EC 1.8.1.4). Catalysed by dihydrolipoyl dehydrogenase: pdhD (BMF81_03943).
  (S)-3-Hydroxyisobutyrate <=> (S)-Methylmalonate semialdehyde. (S)-3-Hydroxyisobutyrate + NAD+ <=> (S)-Methylmalonate semialdehyde + NADH + H+ (R05066, EC 1.1.1.31). Catalysed by 3-hydroxyisobutyrate dehydrogenase: mmsB (BMF81_02777).

Compounds on the reference map, across all species:
Acetyl-CoA; Thiamin diphosphate; Succinyl-CoA; Propanoyl-CoA; L-Leucine; 3-Methyl-2-oxobutanoic acid; Acetoacetate; L-Valine; 4-Methyl-2-oxopentanoate; Acetoacetyl-CoA; 2-Methyl-3-oxopropanoate; (S)-3-Hydroxy-3-methylglutaryl-CoA; L-Isoleucine; 2-Methylpropanoyl-CoA; (S)-3-Methyl-2-oxopentanoic acid; (S)-Methylmalonyl-CoA; (R)-3-Amino-2-methylpropanoate; (R)-Methylmalonyl-CoA; Methylmalonate; 3-Methylbutanoyl-CoA; 3-Methylcrotonyl-CoA; 3-Methylglutaconyl-CoA; L-3-Aminoisobutanoate; 2-Methylacetoacetyl-CoA; 2-Methylbut-2-enoyl-CoA; 2-Methylprop-2-enoyl-CoA; (2S,3S)-3-Hydroxy-2-methylbutanoyl-CoA; Branched chain fatty acid; 3-Hydroxyisovaleryl-CoA; (S)-3-Hydroxyisobutyryl-CoA; (S)-3-Hydroxyisobutyrate; (S)-Methylmalonate semialdehyde; Enzyme N6-(lipoyl)lysine; Enzyme N6-(dihydrolipoyl)lysine; 3-Methyl-1-hydroxybutyl-ThPP; [Dihydrolipoyllysine-residue (2-methylpropanoyl)transferase] S-(3-methylbutanoyl)dihydrolipoyllysine; 2-Methyl-1-hydroxypropyl-ThPP; [Dihydrolipoyllysine-residue (2-methylpropanoyl)transferase] S-(2-methylpropanoyl)dihydrolipoyllysine; 2-Methyl-1-hydroxybutyl-ThPP; [Dihydrolipoyllysine-residue (2-methylpropanoyl)transferase] S-(2-methylbutanoyl)dihydrolipoyllysine; (S)-2-Methylbutanoyl-CoA; 3-Hydroxyisovalerate

Name of this pathway: Valine, leucine and isoleucine degradation - Nodularia spumigena
KEGG pathway nsp00280
Class: Metabolism > Amino acid metabolism

Related pathways:
  Citrate cycle (TCA cycle); Pyrimidine metabolism; Valine, leucine and isoleucine biosynthesis; Propanoate metabolism; Terpenoid backbone biosynthesis
